Glycine cleavage in Arachnia propionica F0230a

Genome GCF_000277715.1 (Actinomycetota); 5 of 5 orthologous groups present.

- GcvP1, Glycine cleavage system protein P (pyridoxal-binding), N-terminal domain (COG0403; EC 1.4.4.2): HMPREF9154_RS09165 (WP_014846906.1, 942 aa)
- GcvP2, Glycine cleavage system protein P (pyridoxal-binding), C-terminal domain (COG1003; EC 1.4.4.2): HMPREF9154_RS09165 (WP_014846906.1, 942 aa)
- GcvT, Glycine cleavage system protein T (aminomethyltransferase) (COG0404; EC 2.1.2.10): HMPREF9154_RS09155 (WP_014846904.1, 371 aa)
- GcvH, Glycine cleavage system protein H (lipoate-binding) (COG0509): HMPREF9154_RS09160 (WP_014846905.1, 119 aa)
- Lpd, Dihydrolipoyl dehydrogenase (COG1249; EC 1.8.1.4): HMPREF9154_RS02120 (WP_014845566.1, 469 aa), HMPREF9154_RS03060 (WP_014845749.1, 455 aa), HMPREF9154_RS04290 (WP_014845977.1, 459 aa), HMPREF9154_RS07600 (WP_041696429.1, 466 aa), HMPREF9154_RS10145 (WP_014847093.1, 467 aa)
